Lelliottia_amnigena_S16_bc16__testmultiplegenomes_RAST_fbamodel_SEED_model (TheMEMOLab/SalmonMicrobialGenomeAtlas_SMGA): Amino sugar and nucleotide sugar metabolism
Organism: Lelliottia amnigena
19 reactions and 22 genes.
The model file names no subsystems; reactions are grouped by the subsystem or pathway that their identifiers have in BiGG, VMH, KEGG or MetaCyc, so a group may be only a fragment of its pathway.

1. N Acetylneuraminate pyruvate lyase N acetyl D mannosamine forming (rxn01322_c0), EC 2.7.1.59, 4.1.3.3, 4.2.1.66
   Neu5Ac <-> Pyruvate + N-Acetyl-D-mannosamine  (cytosol_0)
   Genes: Lelliottia_amnigena_S16_bc16__testmultiplegenomes.RAST.CDS.2952

2. ATP:N-acyl-D-mannosamine 6-phosphotransferase (rxn01951_c0), EC 2.7.1.60
   ATP + N-Acetyl-D-mannosamine -> ADP + H+ + N-Acetylmannosamine 6-phosphate  (cytosol_0)
   Genes: Lelliottia_amnigena_S16_bc16__testmultiplegenomes.RAST.CDS.2954

3. N-Acetyl-D-glucosamine 6-phosphate 2-epimerase (rxn01506_c0), EC 5.1.3.9
   N-Acetyl-D-glucosamine 6-phosphate <-> N-Acetylmannosamine 6-phosphate  (cytosol_0)
   Genes: Lelliottia_amnigena_S16_bc16__testmultiplegenomes.RAST.CDS.3433

4. N acetylmuramate 6 phosphate hydro lyase N acetyl D glucosamine 6 phosphate forming (rxn08044_c0), EC 4.2.1.126
   H2O + MurNAc 6-phosphate <-> H+ + D-Lactate + N-Acetyl-D-glucosamine 6-phosphate  (cytosol_0)
   Genes: Lelliottia_amnigena_S16_bc16__testmultiplegenomes.RAST.CDS.3697

5. N-Acetyl-D-glucosamine-6-phosphate amidohydrolase (rxn01484_c0), EC 3.5.1.25
   H2O + N-Acetyl-D-glucosamine 6-phosphate <-> Acetate + D-Glucosamine phosphate  (cytosol_0)
   Genes: Lelliottia_amnigena_S16_bc16__testmultiplegenomes.RAST.CDS.1134

6. D glucosamine 6 phosphate aminohydrolase ketol isomerizing (rxn00552_c0), EC 3.5.99.6
   H2O + D-Glucosamine phosphate -> NH3 + D-fructose-6-phosphate  (cytosol_0)
   Genes: Lelliottia_amnigena_S16_bc16__testmultiplegenomes.RAST.CDS.1132 or Lelliottia_amnigena_S16_bc16__testmultiplegenomes.RAST.CDS.1133

7. D-Glucosamine 1-phosphate 1,6-phosphomutase (rxn01485_c0), EC 5.4.2.10
   D-Glucosamine1-phosphate <-> D-Glucosamine phosphate  (cytosol_0)
   Genes: Lelliottia_amnigena_S16_bc16__testmultiplegenomes.RAST.CDS.3011

8. UDP-N-acetylmuramate:NADP+ oxidoreductase (rxn02285_c0), EC 1.1.1.158, 1.3.1.98
   NADP + UDP-MurNAc <-> NADPH + H+ + UDP-N-acetylglucosamine enolpyruvate  (cytosol_0)
   Genes: Lelliottia_amnigena_S16_bc16__testmultiplegenomes.RAST.CDS.2630 or Lelliottia_amnigena_S16_bc16__testmultiplegenomes.RAST.CDS.2629

9. chitobiose N acetylglucosaminohydrolase (rxn00016_c0), EC 3.2.1.52
   H2O + Chitobiose -> 2 N-Acetyl-D-glucosamine  (cytosol_0)
   Genes: Lelliottia_amnigena_S16_bc16__testmultiplegenomes.RAST.CDS.1896 or Lelliottia_amnigena_S16_bc16__testmultiplegenomes.RAST.CDS.653

10. ATP:N-acetyl-D-glucosamine 6-phosphotransferase (rxn00892_c0), EC 2.7.1.59
   ATP + N-Acetyl-D-glucosamine -> ADP + H+ + N-Acetyl-D-glucosamine 6-phosphate  (cytosol_0)
   Genes: Lelliottia_amnigena_S16_bc16__testmultiplegenomes.RAST.CDS.637

11. rxn07473 (rxn07473_c0), EC 1.1.1.305
   NAD + UDPglucuronate -> NADH + CO2 + UDP-L-Ara4O  (cytosol_0)
   Genes: Lelliottia_amnigena_S16_bc16__testmultiplegenomes.RAST.CDS.4851

12. rxn07474 (rxn07474_c0), EC 2.6.1.87, 2.6.1.92
   L-Glutamate + UDP-L-Ara4O <-> 2-Oxoglutarate + UDP-L-Ara4N  (cytosol_0)
   Genes: Lelliottia_amnigena_S16_bc16__testmultiplegenomes.RAST.CDS.4849

13. rxn07475 (rxn07475_c0), EC 2.1.2.13
   10-Formyltetrahydrofolate + UDP-L-Ara4N <-> H+ + Tetrahydrofolate + UDP-L-Ara4FN  (cytosol_0)
   Genes: Lelliottia_amnigena_S16_bc16__testmultiplegenomes.RAST.CDS.4851

14. Acetyl-CoA:D-glucosamine-1-phosphate N-acetyltransferase (rxn03638_c0), EC 2.3.1.157
   Acetyl-CoA + D-Glucosamine1-phosphate -> CoA + H+ + N-Acetyl-D-glucosamine1-phosphate  (cytosol_0)
   Genes: (Lelliottia_amnigena_S16_bc16__testmultiplegenomes.RAST.CDS.2413 or Lelliottia_amnigena_S16_bc16__testmultiplegenomes.RAST.CDS.2412) and (Lelliottia_amnigena_S16_bc16__testmultiplegenomes.RAST.CDS.2413 or Lelliottia_amnigena_S16_bc16__testmultiplegenomes.RAST.CDS.2412)

15. UTP:N-acetyl-alpha-D-glucosamine-1-phosphate uridylyltransferase (rxn00293_c0), EC 2.7.7.23
   UTP + N-Acetyl-D-glucosamine1-phosphate -> PPi + UDP-N-acetylglucosamine  (cytosol_0)
   Genes: (Lelliottia_amnigena_S16_bc16__testmultiplegenomes.RAST.CDS.2413 or Lelliottia_amnigena_S16_bc16__testmultiplegenomes.RAST.CDS.2412) and (Lelliottia_amnigena_S16_bc16__testmultiplegenomes.RAST.CDS.2413 or Lelliottia_amnigena_S16_bc16__testmultiplegenomes.RAST.CDS.2412)

16. UDP-N-acetyl-D-glucosamine 2-epimerase (rxn00292_c0), EC 3.2.1.183, 5.1.3.14
   H2O + UDP-N-acetylglucosamine -> UDP + N-Acetyl-D-mannosamine  (cytosol_0)
   Genes: Lelliottia_amnigena_S16_bc16__testmultiplegenomes.RAST.CDS.2573 or Lelliottia_amnigena_S16_bc16__testmultiplegenomes.RAST.CDS.2572

17. UDP-N-acetyl-D-glucosamine 2-epimerase (rxn00297_c0), EC 5.1.3.14
   UDP-N-acetylglucosamine <-> UDP-N-acetyl-D-mannosamine  (cytosol_0)
   Genes: Lelliottia_amnigena_S16_bc16__testmultiplegenomes.RAST.CDS.2573 or Lelliottia_amnigena_S16_bc16__testmultiplegenomes.RAST.CDS.2572

18. UDP-N-acetyl-D-mannosamine:NAD+ 1-oxidoreductase (rxn02377_c0), EC 1.1.1.-, 1.1.1.336
   H2O + 2 NAD + UDP-N-acetyl-D-mannosamine <-> 2 NADH + 3 H+ + UDP-N-acetyl-D-mannosaminouronate  (cytosol_0)
   Genes: Lelliottia_amnigena_S16_bc16__testmultiplegenomes.RAST.CDS.2574

19. Phosphoenolpyruvate UDP N acetyl D glucosamine 1 carboxyvinyl transferase (rxn00461_c0), EC 2.5.1.7
   UDP-N-acetylglucosamine + Phosphoenolpyruvate -> Phosphate + UDP-N-acetylglucosamine enolpyruvate  (cytosol_0)
   Genes: Lelliottia_amnigena_S16_bc16__testmultiplegenomes.RAST.CDS.2993 or Lelliottia_amnigena_S16_bc16__testmultiplegenomes.RAST.CDS.2992